Multi-process regulation > phosphatidylinositol and inositol phosphate system > biosynthesis > inositol phosphate kinase activities > bifunctional inositol pyrophosphate kinase and phosphatase (VIP)
Brassica napus, MapMan bin assignment (PLAZA 5.0)

Identifier: 27.5.1.5.5
Parent bin: Multi-process regulation > phosphatidylinositol and inositol phosphate system > biosynthesis > inositol phosphate kinase activities

Genes assigned to this bin (9):
- C03p07910
- A03p32580
- BNapus_Darmor_BZH_scaffold_133p00160
- BNapus_Darmor_BZH_scaffold_119p00140
- C03p39660
- A03p06920
- C09p62100
- A10p23790
- BNapus_Darmor_BZH_scaffold_97p00290
